A KEGG organism pathway
Organism: Streptomyces lunaelactis (Prokaryotes > Bacteria > Actinomycetota > Streptomyces)
Derived from the reference map by orthology, which does not show that the pathway is active here.

[Reactions]
Dolichyl phosphate D-mannose + [Protein]-L-serine <=> Dolichyl phosphate + G13027 (R07620, EC 2.4.1.109). Catalysed by dolichyl-phosphate-mannose-protein mannosyltransferase: SLUN_16250.

This pathway is Other types of O-glycan biosynthesis - Streptomyces lunaelactis.
KEGG pathway slk00514
Class: Metabolism > Glycan biosynthesis and metabolism
